Acetoin degradation in Streptomyces pratensis ATCC 33331

Class: Ketone degradation. Proteins placed by automatic annotation (unreviewed entries).

Other members. Genes: Sfla_3538 (A0A8D3WM16)
